# Staphylococcus aureus 128

Carbohydrate-active enzymes of this genome, by CAZy family (locus or protein name [GenBank protein]).
Taxonomy ID: 1280
Lineage: cellular organisms; Bacteria; Bacillati; Bacillota; Bacilli; Caryophanales; Staphylococcaceae; Staphylococcus
Glycoside Hydrolases (GH) in 15 proteins; GlycosylTransferases (GT) in 22 proteins; Polysaccharide Lyases (PL) in 1 proteins; Carbohydrate Esterases (CE) in 2 proteins; Carbohydrate-Binding Modules (CBM) in 5 proteins

GH1 (2): CGP93_02149 (LacG) [AXJ46867.1]; CGP93_00208 (BglA) [AXJ45014.1]
GH13 (2): CGP93_01449 (MalL) [AXJ46220.1]; CGP93_00381 (TreA) [AXJ45182.1]
GH32 (1): CGP93_01999 (ScrB) [AXJ46725.1]
GH73 (6): CGP93_02258 (Atl_4) [AXJ46976.1]; CGP93_00941 (Atl_2) [AXJ45725.1]; CGP93_02453 [AXJ47166.1]; CGP93_00798 (Atl_1) [AXJ45586.1]; CGP93_02608 [AXJ47314.1]; CGP93_01707 (Atl_3) [AXJ46472.1]
GH170 (1): CGP93_00138 [AXJ44946.1]
GHnc (2): CGP93_02532 (IsaA) [AXJ47238.1]; CGP93_01923 (MepM) [AXJ46649.1]
GHnc+GHnc (1): CGP93_02054 (SceD) [AXJ46778.1]
GT2 (5): CGP93_00554 (TagX) [AXJ45344.1]; CGP93_02525 (CrtQ) [AXJ47231.1]; CGP93_00618 (CsbB) [AXJ45408.1]; CGP93_00198 (EpsJ) [AXJ45006.1]; CGP93_02634 (IcaA) [AXJ47340.1]
GT4 (7): CGP93_02614 (Gtf1) [AXJ47320.1]; CGP93_00480 (Tage_2) [AXJ45272.1]; CGP93_00109 [AXJ44917.1]; CGP93_00479 (Tage_1) [AXJ45271.1]; CGP93_00924 (Tage_3) [AXJ45708.1]; CGP93_01400 (PimB) [AXJ46173.1]; CGP93_00076 (EpsD) [AXJ44888.1]
GT8 (1): CGP93_02613 (Gtf2) [AXJ47319.1]
GT26 (1): CGP93_00550 (TagA) [AXJ45340.1]
GT28 (2): CGP93_01361 (MurG) [AXJ46136.1]; CGP93_00903 (UgtP) [AXJ45689.1]
GT51 (3): CGP93_01660 (MrcA) [AXJ46427.1]; CGP93_01392 (PonA) [AXJ46165.1]; CGP93_01843 (MgT) [AXJ46569.1]
GT119 (2): CGP93_01003 (FtsW) [AXJ45785.1]; CGP93_02043 (RodA) [AXJ46767.1]
GTnc (1): CGP93_00105 [AXJ44913.1]
PL8 (1): CGP93_02162 (HylB) [AXJ46880.1]
CE4 (1): CGP93_02636 (IcaB) [AXJ47342.1]
CE9 (1): CGP93_00615 (NagA) [AXJ45405.1]
CBM50 (3): CGP93_00057 (SpA) [AXJ44869.1]; CGP93_00668 (Ssaa_1) [AXJ45458.1]; CGP93_01421 (EbpS) [AXJ46194.1]
CBM50+CBM50 (1): CGP93_00579 (Sle1_2) [AXJ45369.1]
CBM50+CBM50+CBM50 (1): CGP93_00370 (Sle1_1) [AXJ45172.1]